RrC3551_p1 targets
Raphanus raphanistrum, PlantRegMap

Method: promoter scan with the factor's binding motif, no further support

Genes with the motif in their promoter (342):
RrC1002_p1, RrC10050_p1, RrC10191_p1, RrC1021_p4, RrC10249_p1, RrC10270_p1, RrC10309_p1, RrC10364_p1, RrC1037_p2, RrC1038_p4, RrC10399_p1, RrC10448_p1, RrC10556_p3, RrC10563_p1, RrC1056_p3, RrC10686_p2, RrC1068_p2, RrC10774_p1, RrC10791_p1, RrC1097_p4, RrC10998_p3, RrC1100_p1, RrC11030_p2, RrC110_p15, RrC11119_p1,
RrC1114_p2, RrC11155_p2, RrC11203_p1, RrC1128_p1, RrC112_p3, RrC112_p7, RrC11385_p1, RrC11437_p1, RrC1156_p3, RrC11589_p1, RrC115_p8, RrC1171_p2, RrC1174_p3, RrC11778_p1, RrC1183_p5, RrC12081_p1, RrC1209_p2, RrC120_p12, RrC1211_p3, RrC1213_p1, RrC12292_p1, RrC12440_p2, RrC1250_p3, RrC12535_p1, RrC12618_p1,
RrC12742_p1, RrC12749_p1, RrC1284_p4, RrC12923_p1, RrC12982_p1, RrC13015_p1, RrC1309_p2, RrC1310_p4, RrC1315_p4, RrC13160_p1, RrC1319_p1, RrC13268_p1, RrC132_p2, RrC13385_p1, RrC13436_p2, RrC1349_p3, RrC13556_p1, RrC13585_p1, RrC1366_p1, RrC1375_p2, RrC13865_p1, RrC14120_p1, RrC14155_p1, RrC14265_p1, RrC14272_p1,
RrC14290_p1, RrC14366_p1, RrC1454_p3, RrC1471_p1, RrC14751_p1, RrC15127_p1, RrC1520_p3, RrC152_p2, RrC154_p9, RrC15618_p1, RrC15775_p1, RrC15829_p1, RrC1599_p3, RrC1625_p3, RrC16358_p2, RrC16517_p1, RrC1660_p5, RrC16705_p1, RrC1671_p2, RrC1686_p3, RrC16933_p1, RrC170_p8, RrC17290_p1, RrC1750_p3, RrC1750_p4,
RrC17666_p1, RrC17724_p2, RrC17826_p1, RrC17866_p1, RrC1795_p2, RrC18055_p1, RrC180_p3, RrC182_p5, RrC1839_p5, RrC1840_p5, RrC18596_p1, RrC18714_p2, RrC1878_p3, RrC18838_p1, RrC18869_p1, RrC188_p4, RrC1906_p3, RrC19138_p1, RrC1942_p1, RrC194_p1, RrC1967_p2, RrC196_p7, RrC1978_p1, RrC1979_p2, RrC1979_p4,
RrC1980_p7, RrC198_p11, RrC1997_p3, RrC2008_p3, RrC2057_p2, RrC20769_p1, RrC21183_p2, RrC21292_p1, RrC2143_p2, RrC21592_p1, RrC2171_p1, RrC2175_p2, RrC22003_p1, RrC2209_p5, RrC2214_p2, RrC2232_p1, RrC2241_p1, RrC22450_p2, RrC22459_p1, RrC22476_p1, RrC22881_p1, RrC229_p9, RrC2303_p3, RrC23580_p1, RrC2389_p1,
RrC2396_p1, RrC2397_p1, RrC239_p4, RrC2407_p5, RrC2431_p1, RrC24410_p1, RrC24440_p1, RrC24713_p1, RrC2552_p1, RrC25924_p1, RrC2596_p4, RrC2600_p6, RrC26189_p1, RrC26407_p1, RrC2649_p1, RrC26503_p1, RrC26747_p1, RrC2688_p2, RrC2696_p1, RrC2714_p1, RrC27198_p1, RrC27434_p1, RrC2747_p2, RrC27884_p1, RrC2791_p4,
RrC279_p3, RrC283_p2, RrC28815_p1, RrC29774_p1, RrC3007_p2, RrC300_p5, RrC3058_p6, RrC3062_p4, RrC30956_p1, RrC3114_p2, RrC31222_p1, RrC3123_p2, RrC3137_p1, RrC3153_p5, RrC32317_p1, RrC3252_p1, RrC3253_p2, RrC3258_p3, RrC3265_p1, RrC3362_p3, RrC3375_p1, RrC3376_p2, RrC3404_p1, RrC3418_p4, RrC3472_p1,
RrC3517_p3, RrC3584_p1, RrC35_p2, RrC363_p2, RrC365_p5, RrC3694_p2, RrC3715_p2, RrC37163_p1, RrC3735_p1, RrC3779_p1, RrC378_p7, RrC3810_p3, RrC382_p2, RrC38518_p1, RrC3885_p1, RrC38_p10, RrC3920_p2, RrC3921_p1, RrC3926_p2, RrC4046_p1, RrC4070_p2, RrC40_p6, RrC4126_p4, RrC4129_p1, RrC4187_p1,
RrC4249_p1, RrC430_p3, RrC435_p8, RrC4430_p1, RrC4529_p3, RrC452_p7, RrC45425_p1, RrC4559_p1, RrC4572_p2, RrC457_p3, RrC4615_p2, RrC4717_p2, RrC472_p5, RrC472_p6, RrC4733_p1, RrC4736_p1, RrC4825_p2, RrC483_p5, RrC4850_p4, RrC4907_p1, RrC4933_p3, RrC497_p5, RrC499_p5, RrC5001_p2, RrC501_p7,
RrC5052_p3, RrC5057_p1, RrC5112_p3, RrC5161_p1, RrC5328_p2, RrC5376_p1, RrC537_p3, RrC543_p4, RrC5446_p1, RrC548_p4, RrC5556_p3, RrC5639_p2, RrC565_p9, RrC5697_p1, RrC5698_p2, RrC575_p6, RrC580_p7, RrC5839_p2, RrC5879_p1, RrC5907_p2, RrC5996_p1, RrC6066_p1, RrC6074_p2, RrC6245_p3, RrC632_p6,
RrC638_p2, RrC642_p2, RrC64_p6, RrC6542_p3, RrC657_p6, RrC6626_p1, RrC6652_p1, RrC6798_p3, RrC6892_p1, RrC694_p2, RrC7235_p2, RrC726_p3, RrC72_p1, RrC7304_p1, RrC732_p6, RrC7348_p1, RrC7351_p1, RrC748_p5, RrC748_p6, RrC7513_p2, RrC7529_p2, RrC7533_p2, RrC7538_p3, RrC753_p1, RrC7577_p3,
RrC7610_p1, RrC7610_p2, RrC7615_p2, RrC7669_p1, RrC774_p5, RrC8002_p1, RrC8002_p2, RrC8066_p1, RrC806_p4, RrC8109_p1, RrC8111_p1, RrC818_p6, RrC8201_p1, RrC8220_p1, RrC8228_p2, RrC823_p7, RrC8254_p1, RrC8283_p1, RrC8345_p2, RrC8530_p1, RrC8644_p1, RrC866_p3, RrC88_p5, RrC8900_p1, RrC8958_p1,
RrC9055_p1, RrC9138_p1, RrC923_p2, RrC9282_p1, RrC9311_p1, RrC939_p2, RrC941_p4, RrC9445_p2, RrC9574_p1, RrC9594_p1, RrC9610_p2, RrC9725_p1, RrC9753_p2, RrC9816_p3, RrC9826_p1, RrC98_p13, RrC9905_p1
